# OPUNC08G20520 targets (part 1 of 2)

Organism: Oryza punctata
Source: PlantRegMap
Method: promoter scan with the factor's binding motif, no further support

Genes with the motif in their promoter (2479):
OPUNC02G17230 OPUNC04G07710 OPUNC12G11790 OPUNC02G11640 OPUNC08G13460 OPUNC03G06450 OPUNC07G05430 OPUNC10G06460 OPUNC05G18780 OPUNC11G12790 OPUNC04G12230 OPUNC06G06520 OPUNC05G02660 OPUNC08G01690 OPUNC06G08390 OPUNC07G13670 OPUNC01G01210 OPUNC06G19910 OPUNC01G19380 OPUNC03G16470 OPUNC01G13650 OPUNC04G19480 OPUNC11G16910 OPUNC02G11940 OPUNC11G19160
OPUNC01G21190 OPUNC09G11990 OPUNC08G16520 OPUNC09G13770 OPUNC12G01090 OPUNC03G28860 OPUNC04G23450 OPUNC03G30710 OPUNC07G12770 OPUNC06G03250 OPUNC07G22010 KATNA1 OPUNC05G20870 OPUNC03G35910 OPUNC04G12630 OPUNC07G03270 OPUNC06G23890 OPUNC03G13590 EIF6 OPUNC01G19370 OPUNC02G07980 OPUNC03G01120 OPUNC04G11650 OPUNC07G12640 OPUNC06G02660
OPUNC07G12580 OPUNC01G02720 OPUNC06G07810 OPUNC09G09980 OPUNC01G39130 OPUNC01G05090 OPUNC07G02000 OPUNC01G04490 OPUNC07G23600 OPUNC08G02480 OPUNC10G13830 EPlOPUG00000004774 OPUNC02G23740 EPlOPUG00000002639 OPUNC03G06180 OPUNC02G34130 OPUNC07G23050 OPUNC03G06460 OPUNC12G01220 OPUNC01G25780 OPUNC10G03000 OPUNC04G10220 OPUNC07G22620 OPUNC09G10180 OPUNC12G07960
OPUNC05G22910 OPUNC08G03880 OPUNC09G09290 OPUNC01G41020 OPUNC07G21250 OPUNC12G01730 OPUNC05G02020 OPUNC01G41090 OPUNC02G07100 OPUNC05G02370 OPUNC10G11780 OPUNC07G20210 OPUNC04G15310 OPUNC01G15430 OPUNC03G37190 OPUNC10G13390 OPUNC03G25200 OPUNC04G21130 OPUNC12G02210 OPUNC03G34270 OPUNC03G09670 OPUNC07G13660 OPUNC03G10380 OPUNC12G00130 OPUNC10G00080
OPUNC08G12180 OPUNC05G15160 OPUNC07G04090 OPUNC12G10640 OPUNC01G25510 OPUNC02G31590 OPUNC02G21640 OPUNC10G00870 OPUNC01G01950 EPlOPUG00000004051 OPUNC12G17010 EPlOPUG00000002259 OPUNC02G18850 OPUNC03G08660 OPUNC03G23670 OPUNC10G05750 OPUNC02G18390 OPUNC05G19570 OPUNC05G18870 OPUNC08G16690 OPUNC07G00170 OPUNC06G00810 OPUNC01G03400 OPUNC03G09930 OPUNC10G17610
OPUNC11G13730 OPUNC11G13690 OPUNC06G23320 OPUNC11G13660 OPUNC05G21230 OPUNC02G33750 OPUNC02G06030 OPUNC03G35750 OPUNC03G01150 OPUNC10G03510 OPUNC04G01880 OPUNC02G34870 OPUNC05G02070 OPUNC12G12000 EPlOPUG00000000616 OPUNC02G01660 OPUNC12G17990 OPUNC11G13150 OPUNC05G24980 OPUNC01G21930 OPUNC10G17230 OPUNC12G15230 OPUNC04G24040 OPUNC10G12740 OPUNC05G18740
OPUNC01G22900 OPUNC03G33840 OPUNC08G06250 OPUNC06G11490 OPUNC12G07980 OPUNC11G15580 OPUNC01G27810 OPUNC05G18100 OPUNC01G00110 OPUNC01G39830 OPUNC04G20620 OPUNC04G02230 OPUNC03G28710 OPUNC07G16220 OPUNC07G01690 OPUNC05G04510 OPUNC10G02760 OPUNC10G10730 OPUNC04G08670 OPUNC07G12630 OPUNC05G19310 OPUNC03G03410 OPUNC06G11170 OPUNC01G30380 OPUNC05G15410
OPUNC04G25420 OPUNC03G36630 TOP6A OPUNC01G10650 OPUNC03G02450 OPUNC02G00740 OPUNC05G22890 OPUNC04G15870 OPUNC07G18160 OPUNC03G14460 OPUNC02G27150 EPlOPUG00000000541 OPUNC06G00040 OPUNC05G08470 OPUNC06G00080 OPUNC08G19190 OPUNC02G06050 OPUNC11G10230 EPlOPUG00000003902 OPUNC04G16120 OPUNC03G03930 OPUNC03G35590 OPUNC09G15660 OPUNC10G08250 OPUNC08G11340
OPUNC12G15140 OPUNC04G24410 OPUNC03G31910 OPUNC06G07830 OPUNC07G07350 OPUNC05G04070 OPUNC11G17620 OPUNC11G09750 OPUNC07G25740 OPUNC04G08470 OPUNC04G08640 OPUNC05G25790 OPUNC01G05520 OPUNC09G17790 OPUNC11G15960 OPUNC03G31300 OPUNC01G15910 OPUNC12G02830 OPUNC08G09100 OPUNC06G00350 OPUNC02G04420 OPUNC08G01890 OPUNC03G34330 OPUNC01G26490 OPUNC06G10250
OPUNC02G02170 OPUNC04G23650 OPUNC08G13710 OPUNC03G16750 OPUNC03G17460 OPUNC04G28230 OPUNC04G28490 OPUNC05G04670 OPUNC04G25970 OPUNC07G21820 OPUNC03G03710 OPUNC06G21830 OPUNC06G09840 OPUNC04G14480 OPUNC02G09210 OPUNC04G16760 OPUNC01G40910 OPUNC12G04380 OPUNC08G00300 OPUNC03G03250 OPUNC01G02660 OPUNC07G24990 OPUNC07G16300 OPUNC07G05120 OPUNC05G13870
OPUNC04G25520 OPUNC07G05010 OPUNC06G14570 OPUNC08G15620 OPUNC02G19770 OPUNC09G15090 OPUNC05G03000 OPUNC03G30180 OPUNC10G13060 OPUNC05G05860 OPUNC03G15920 OPUNC09G16060 OPUNC04G09460 OPUNC07G04390 OPUNC02G32590 EPlOPUG00000001981 OPUNC02G14730 OPUNC10G02030 OPUNC01G28580 OPUNC02G31250 OPUNC12G18180 OPUNC01G13790 OPUNC05G01790 OPUNC05G01430 OPUNC05G20560
OPUNC04G14020 OPUNC01G31320 OPUNC09G09000 OPUNC02G22140 OPUNC03G04550 OPUNC08G03050 OPUNC04G22200 OPUNC08G19700 OPUNC02G28420 OPUNC01G06070 OPUNC02G25020 OPUNC03G22420 OPUNC04G05000 OPUNC03G22600 OPUNC09G15940 OPUNC04G19140 OPUNC12G10480 OPUNC04G09850 OPUNC12G09740 OPUNC11G18180 OPUNC08G18400 OPUNC01G30570 OPUNC05G22850 OPUNC09G00180 OPUNC03G27670
OPUNC01G32370 OPUNC02G27200 OPUNC02G12040 OPUNC02G04630 OPUNC02G24440 OPUNC05G05160 OPUNC02G20240 OPUNC10G07730 EPlOPUG00000001052 OPUNC09G15950 OPUNC01G13380 OPUNC02G18670 OPUNC01G12520 OPUNC07G05530 OPUNC03G33240 OPUNC01G17920 OPUNC03G16050 OPUNC11G04490 OPUNC10G09480 OPUNC04G07620 OPUNC07G16210 OPUNC02G32900 OPUNC08G05270 OPUNC01G02750 OPUNC02G26120
OPUNC09G06770 OPUNC01G11980 OPUNC12G14550 PFP-ALPHA OPUNC03G06670 OPUNC02G09940 OPUNC02G06690 OPUNC03G03810 OPUNC06G23940 OPUNC03G29010 OPUNC11G12780 OPUNC03G31170 OPUNC03G13390 OPUNC08G03690 OPUNC10G03980 OPUNC05G21180 OPUNC01G39060 OPUNC01G05750 OPUNC06G16570 OPUNC12G08890 OPUNC08G12110 OPUNC05G00750 OPUNC06G00340 OPUNC09G18330 OPUNC08G04020
OPUNC04G24730 EPlOPUG00000004539 OPUNC10G00050 OPUNC01G40220 OPUNC12G14330 OPUNC06G17000 OPUNC09G10160 OPUNC09G05850 OPUNC02G20850 OPUNC06G06410 OPUNC02G12350 OPUNC12G14590 OPUNC07G17250 OPUNC05G16250 OPUNC11G14940 OPUNC02G30420 OPUNC03G26180 OPUNC10G09730 OPUNC03G31760 OPUNC02G34620 OPUNC12G17320 OPUNC11G02220 OPUNC05G08520 OPUNC11G17300 OPUNC09G18690
OPUNC06G25620 OPUNC01G27350 OPUNC04G27280 OPUNC11G06160 OPUNC02G19570 OPUNC07G24820 OPUNC02G28370 OPUNC01G13010 OPUNC07G12230 OPUNC12G14100 OPUNC04G06940 OPUNC03G28380 OPUNC01G10500 OPUNC06G02230 OPUNC02G34890 OPUNC01G19790 OPUNC08G07530 OPUNC08G00540 OPUNC07G14990 OPUNC02G01120 OPUNC10G15380 OPUNC11G06180 OPUNC12G16160 OPUNC01G40790 EPlOPUG00000004283
OPUNC10G11210 OPUNC06G04190 OPUNC03G37410 OPUNC01G21200 OPUNC10G09310 OPUNC04G16060 OPUNC02G14130 OPUNC12G03990 OPUNC04G11060 EPlOPUG00000002599 OPUNC06G17910 OPUNC02G29550 OPUNC04G00250 OPUNC04G24660 OPUNC11G13510 OPUNC01G04960 OPUNC01G31080 OPUNC07G16680 OPUNC10G09960 OPUNC04G04730 OPUNC05G11940 OPUNC03G00960 OPUNC02G16920 OPUNC07G07620 EPlOPUG00000001418
OPUNC10G17700 OPUNC10G14470 OPUNC01G37460 OPUNC03G32100 OPUNC08G15700 OPUNC06G25700 OPUNC09G13450 OPUNC03G34530 OPUNC04G12950 OPUNC03G20240 OPUNC08G19690 OPUNC09G10820 OPUNC07G23280 OPUNC11G02560 OPUNC07G18530 OPUNC12G17060 EPlOPUG00000001875 OPUNC03G23340 OPUNC06G17250 OPUNC02G32700 OPUNC12G06290 OPUNC09G14590 OPUNC01G24180 OPUNC01G39550 OPUNC09G08150
OPUNC02G20520 OPUNC07G24240 OPUNC08G05220 OPUNC04G14650 OPUNC05G08480 OPUNC11G11720 OPUNC05G15140 OPUNC01G28260 OPUNC07G20060 OPUNC12G03060 OPUNC01G41010 OPUNC09G01690 OPUNC04G22660 OPUNC08G15600 OPUNC07G19290 OPUNC01G12260 OPUNC01G37700 OPUNC03G35160 OPUNC12G11470 OPUNC05G18470 OPUNC05G00660 OPUNC09G07780 OPUNC05G22080 OPUNC02G12170 OPUNC10G10390
OPUNC03G02250 OPUNC04G09840 OPUNC01G44120 OPUNC04G05630 OPUNC10G08130 OPUNC01G31630 OPUNC07G00100 OPUNC01G05730 OPUNC05G16230 OPUNC04G15630 OPUNC08G12760 OPUNC10G03850 OPUNC09G07010 OPUNC12G08660 OPUNC02G05800 OPUNC06G06040 OPUNC09G04570 OPUNC03G16330 OPUNC07G06310 OPUNC04G11300 OPUNC12G03410 OPUNC05G23430 OPUNC06G20990 OPUNC02G29200 OPUNC06G19380
OPUNC08G06970 OPUNC11G03380 OPUNC08G19830 OPUNC02G25160 OPUNC03G00670 OPUNC03G05690 OPUNC08G03700 OPUNC06G22450 OPUNC06G11470 OPUNC06G01330 OPUNC03G36670 OPUNC02G21830 OPUNC08G01390 OPUNC03G32730 EPlOPUG00000001507 OPUNC01G21290 OPUNC10G13810 OPUNC05G20370 OPUNC09G12320 OPUNC04G25860 OPUNC02G31330 OPUNC07G00120 OPUNC03G14220 OPUNC07G16400 OPUNC02G30030
EPlOPUG00000000231 OPUNC04G12990 OPUNC05G10840 OPUNC08G20910 OPUNC03G29690 OPUNC05G04120 OPUNC03G08460 OPUNC06G13620 OPUNC08G08250 OPUNC03G11530 OPUNC06G16660 OPUNC06G18220 OPUNC05G11140 OPUNC08G03970 OPUNC04G11740 OPUNC07G18470 OPUNC06G24120 OPUNC12G08020 OPUNC03G35620 OPUNC06G06460 OPUNC06G06590 OPUNC09G12950 OPUNC03G34340 OPUNC06G03680 OPUNC04G09070
OPUNC02G30920 EPlOPUG00000002897 OPUNC01G31830 OPUNC12G01510 OPUNC09G13980 OPUNC03G38890 OPUNC09G10990 OPUNC10G02590 OPUNC11G09060 OPUNC05G05930 OPUNC08G19970 OPUNC01G00570 OPUNC08G06270 OPUNC01G03430 OPUNC03G12600 OPUNC02G05520 OPUNC12G15860 OPUNC03G31540 OPUNC04G16260 OPUNC07G18450 OPUNC01G33590 OPUNC07G01700 OPUNC09G07300 OPUNC08G14650 OPUNC01G01820
OPUNC08G18200 OPUNC01G33150 OPUNC10G08360 OPUNC09G08590 OPUNC05G22500 OPUNC09G10330 OPUNC02G28430 OPUNC06G24770 OPUNC10G13150 OPUNC03G24550 OPUNC05G07050 OPUNC01G10980 OPUNC06G02670 EPlOPUG00000001337 OPUNC05G18160 OPUNC01G28800 OPUNC02G04100 OPUNC02G30260 OPUNC04G18410 OPUNC04G05130 OPUNC08G20310 OPUNC01G15780 OPUNC07G15840 OPUNC04G05040 OPUNC01G39350
OPUNC03G12180 OPUNC10G18270 OPUNC11G12690 OPUNC03G06430 OPUNC03G00780 OPUNC10G04060 OPUNC03G36520 OPUNC08G11930 OPUNC03G04170 OPUNC11G03240 OPUNC04G18620 OPUNC12G11690 OPUNC01G01990 OPUNC05G09760 OPUNC03G37900 OPUNC06G02300 OPUNC08G20010 OPUNC12G03550 OPUNC10G12890 OPUNC07G18720 OPUNC05G06410 OPUNC11G13310 OPUNC01G29140 OPUNC11G07410 OPUNC12G15660
OPUNC01G29550 OPUNC08G19760 OPUNC01G29580 OPUNC01G35910 OPUNC09G15650 OPUNC06G06500 OPUNC03G06360 OPUNC02G29430 OPUNC12G07750 OPUNC01G05370 OPUNC07G14830 OPUNC01G09360 OPUNC09G00170 OPUNC10G07630 OPUNC08G08280 OPUNC09G06700 OPUNC08G00580 OPUNC03G24780 OPUNC07G10060 OPUNC01G11280 OPUNC10G15980 OPUNC02G18840 OPUNC06G25640 OPUNC01G31910 OPUNC03G10360
OPUNC05G14170 OPUNC02G13400 OPUNC07G19370 OPUNC01G10330 OPUNC06G10690 OPUNC01G05410 OPUNC06G16230 OPUNC11G15220 OPUNC04G14260 OPUNC02G02300 OPUNC08G02230 OPUNC06G23600 OPUNC12G03840 OPUNC03G25580 OPUNC01G26580 OPUNC02G05260 OPUNC06G11720 OPUNC05G04410 OPUNC01G37070 OPUNC04G04010 EPlOPUG00000001958 OPUNC01G07780 OPUNC04G26810 OPUNC02G02420 OPUNC03G13290
OPUNC09G10500 OPUNC09G12520 OPUNC03G11230 OPUNC07G07950 OPUNC05G01650 OPUNC08G13430 OPUNC04G26980 OPUNC03G04660 OPUNC10G16040 OPUNC09G12660 OPUNC07G12540 OPUNC10G05900 OPUNC06G22100 OPUNC07G23980 OPUNC08G01250 OPUNC11G13520 OPUNC11G04230 OPUNC03G26160 OPUNC02G32450 OPUNC01G35230 OPUNC06G09130 OPUNC06G06580 OPUNC12G07100 EPlOPUG00000003778 OPUNC07G17320
OPUNC04G11330 OPUNC04G20610 OPUNC12G07490 OPUNC01G02030 OPUNC01G30480 OPUNC09G16980 OPUNC01G44000 OPUNC02G16990 OPUNC05G00650 OPUNC02G19560 OPUNC06G04380 OPUNC12G16480 OPUNC03G36570 OPUNC04G19150 OPUNC07G13830 OPUNC05G04170 OPUNC11G07440 OPUNC11G16440 OPUNC01G17060 OPUNC07G01620 OPUNC05G24650 OPUNC01G35000 OPUNC09G13190 OPUNC09G05140 OPUNC08G15530
OPUNC02G16360 OPUNC08G18000 OPUNC05G11610 OPUNC05G10200 OPUNC03G08800 OPUNC06G18160 OPUNC01G08520 OPUNC10G03290 OPUNC10G07490 OPUNC08G02870 OPUNC08G15900 OPUNC03G07400 OPUNC05G20970 OPUNC11G01200 OPUNC10G00270 OPUNC02G31630 OPUNC11G07870 OPUNC06G01380 OPUNC12G15480 OPUNC07G05560 OPUNC05G19790 OPUNC08G14730 OPUNC12G15410 OPUNC01G25230 OPUNC03G05980
OPUNC05G15010 OPUNC11G19370 OPUNC10G15790 OPUNC02G09410 OPUNC03G34730 OPUNC03G18040 OPUNC04G20070 OPUNC01G12800 OPUNC08G16830 OPUNC06G03920 OPUNC03G17040 OPUNC06G17350 OPUNC03G32620 OPUNC01G40180 OPUNC02G31620 OPUNC02G01090 OPUNC08G10520 OPUNC06G21000 OPUNC03G31070 OPUNC03G34440 OPUNC04G18360 OPUNC03G26130 OPUNC05G15570 OPUNC07G03140 OPUNC08G16980
OPUNC06G17310 OPUNC07G06320 OPUNC02G17140 OPUNC02G24570 OPUNC01G27290 OPUNC07G17820 OPUNC11G12020 OPUNC09G02040 OPUNC05G00860 OPUNC05G11040 OPUNC01G43960 OPUNC07G20130 OPUNC03G36320 OPUNC02G22340 OPUNC04G16040 OPUNC06G02130 CYN OPUNC01G10400 OPUNC09G15860 OPUNC07G04450 OPUNC03G16280 OPUNC07G25160 OPUNC06G19920 OPUNC01G25940 OPUNC03G23790
OPUNC05G03680 OPUNC08G21590 OPUNC06G05460 OPUNC07G19030 OPUNC06G19170 OPUNC02G22620 OPUNC02G35220 OPUNC07G03040 OPUNC06G02540 OPUNC12G11680 OPUNC07G07910 OPUNC07G02790 OPUNC08G02220 OPUNC05G11510 OPUNC01G03390 OPUNC07G20250 OPUNC09G15560 OPUNC11G01990 OPUNC07G22500 OPUNC11G13080 OPUNC04G21930 OPUNC07G17620 OPUNC03G25270 OPUNC07G07480 OPUNC07G12960
OPUNC12G06540 OPUNC11G11760 OPUNC12G16750 OPUNC09G08910 OPUNC12G03260 OPUNC07G06600 OPUNC12G16860 OPUNC07G08610 OPUNC11G10190 OPUNC07G25510 OPUNC06G21240 EPlOPUG00000001952 OPUNC04G26970 OPUNC01G39150 OPUNC07G04250 OPUNC06G02610 OPUNC03G15850 OPUNC03G01010 OPUNC03G30830 OPUNC01G08510 OPUNC11G18760 OPUNC03G28300 OPUNC05G10650 OPUNC12G15730 OPUNC05G19900
OPUNC01G28000 OPUNC01G14760 OPUNC01G07220 OPUNC05G17350 OPUNC03G12830 OPUNC01G21180 OPUNC08G14370 OPUNC07G04460 OPUNC01G19140 OPUNC07G03420 OPUNC05G16660 OPUNC06G04890 OPUNC08G00510 OPUNC01G01530 OPUNC08G00990 OPUNC07G15150 OPUNC08G03860 OPUNC08G20800 OPUNC05G24850 OPUNC05G15730 OPUNC01G05800 OPUNC02G19360 OPUNC02G02090 OPUNC03G31790 OPUNC12G12930
OPUNC08G16030 OPUNC01G13550 OPUNC02G00900 OPUNC08G17760 OPUNC08G18670 OPUNC04G03320 OPUNC04G04190 OPUNC03G04940 OPUNC03G03360 OPUNC05G08550 OPUNC10G04810 OPUNC05G06940 OPUNC04G27820 OPUNC01G06320 OPUNC08G11270 OPUNC10G00620 OPUNC09G15730 OPUNC04G16310 EPlOPUG00000000084 OPUNC09G08360 OPUNC11G17000 OPUNC01G38850 OPUNC10G11700 OPUNC07G19570 OPUNC10G01920
OPUNC07G05720 OPUNC04G08720 OPUNC02G09020 OPUNC04G27950 OPUNC06G05220 OPUNC03G27250 OPUNC04G08540 OPUNC01G01920 OPUNC08G18130 OPUNC06G01600 OPUNC12G14750 OPUNC02G21250 OPUNC09G16480 OPUNC11G15500 OPUNC05G23740 OPUNC07G00800 OPUNC11G17230 OPUNC07G25880 OPUNC03G01800 OPUNC02G27280 OPUNC10G08070 OPUNC04G09940 OPUNC03G00630 OPUNC06G11510 OPUNC03G07110
OPUNC03G10700 OPUNC03G28990 OPUNC12G11510 OPUNC10G13930 OPUNC09G12780 OPUNC03G23030 OPUNC08G02720 OPUNC12G16210 OPUNC08G15820 OPUNC10G01880 OPUNC11G18460 OPUNC01G30690 OPUNC02G10130 OPUNC06G21900 OPUNC03G25850 OPUNC12G12340 OPUNC06G18970 OPUNC05G14890 OPUNC08G10480 OPUNC07G01830 OPUNC01G03320 OPUNC06G16590 OPUNC07G10310 OPUNC12G04220 OPUNC03G00600
OPUNC02G06410 OPUNC11G11510 OPUNC08G04500 OPUNC02G00220 OPUNC12G07760 OPUNC01G11100 OPUNC07G14460 OPUNC10G17180 OPUNC05G09040 OPUNC05G20500 CYP-1 OPUNC04G00560 OPUNC02G03680 OPUNC03G18950 OPUNC02G18560 OPUNC02G06800 OPUNC05G15690 OPUNC03G22630 OPUNC09G09570 OPUNC11G07550 OPUNC11G15510 OPUNC01G33380 OPUNC01G08730 OPUNC06G02440 OPUNC02G03670
OPUNC03G11280 OPUNC11G16320 OPUNC12G16890 OPUNC03G01960 OPUNC09G06550 OPUNC03G05970 EPlOPUG00000000013 OPUNC05G20160 OPUNC12G06220 OPUNC10G08420 OPUNC01G04320 OPUNC01G14120 OPUNC02G05080 OPUNC03G13500 OPUNC12G05040 OPUNC05G25090 OPUNC04G01560 OPUNC03G14990 OPUNC01G12280 OPUNC06G20660 OPUNC07G24510 OPUNC11G04620 OPUNC07G18950 OPUNC02G35560 OPUNC06G21040
OPUNC07G03770 OPUNC10G17920 OPUNC12G03610 OPUNC02G16200 OPUNC06G08200 OPUNC06G11810 OPUNC03G34660 OPUNC06G05000 OPUNC12G18370 OPUNC01G44460 OPUNC11G13750 OPUNC01G33250 OPUNC07G07970 OPUNC03G26530 OPUNC06G00100 OPUNC09G15210 EPlOPUG00000000880 OPUNC07G07560 OPUNC05G03310 OPUNC05G21610 OPUNC12G16900 OPUNC06G05020 OPUNC10G17120 OPUNC01G21080 OPUNC03G33310
OPUNC02G28940 OPUNC04G21940 OPUNC01G10750 OPUNC03G31850 OPUNC06G14120 OPUNC04G27200 OPUNC12G06780 OPUNC08G02050 OPUNC03G12860 OPUNC03G08790 OPUNC06G05810 EPlOPUG00000001140 OPUNC02G10850 OPUNC05G07900 OPUNC03G00090 OPUNC02G15520 OPUNC01G43110 OPUNC11G12830 EPlOPUG00000000109 OPUNC01G11040 OPUNC09G05820 OPUNC06G24370 OPUNC11G18220 OPUNC05G03110 OPUNC07G21990
EPlOPUG00000000441 OPUNC01G07340 OPUNC07G01090 OPUNC07G17120 OPUNC06G02310 OPUNC04G27260 OPUNC10G17050 OPUNC12G04520 OPUNC02G04050 OPUNC12G00630 OPUNC03G15080 OPUNC03G12230 OPUNC09G09470 OPUNC04G12290 OPUNC01G02320 OPUNC07G04400 OPUNC04G15240 OPUNC05G20230 OPUNC01G20190 OPUNC03G13040 OPUNC01G42160 OPUNC10G04550 OPUNC11G15180 OPUNC06G00930 OPUNC10G16570
OPUNC02G15970 OPUNC06G14930 OPUNC01G05380 OPUNC06G19030 OPUNC08G01580 OPUNC06G13700 OPUNC06G18890 OPUNC05G01390 OPUNC05G05170 OPUNC05G13300 OPUNC11G11330 OPUNC03G06140 OPUNC02G23260 OPUNC02G30040 OPUNC04G08960 OPUNC03G11060 OPUNC05G25240 EPlOPUG00000003821 OPUNC11G06930 OPUNC06G13660 OPUNC04G08310 OPUNC06G07820 OPUNC01G05040 OPUNC03G23710 OPUNC02G17280
OPUNC02G30370 OPUNC06G10700 OPUNC02G05120 OPUNC11G12800 OPUNC12G16010 OPUNC01G40700 EPlOPUG00000003899 OPUNC02G04260 OPUNC06G18880 OPUNC05G18970 OPUNC02G04070 OPUNC01G39490 OPUNC03G03790 EPlOPUG00000001873 OPUNC01G00560 OPUNC02G33190 OPUNC03G31120 OPUNC07G02550 OPUNC11G06740 OPUNC10G14330 OPUNC07G05370 OPUNC08G08080 OPUNC02G05740 OPUNC01G02510 OPUNC01G41000
OPUNC02G07250 OPUNC08G18270 OPUNC06G17900 OPUNC10G04750 OPUNC01G18120 OPUNC11G03590 OPUNC11G12600 OPUNC07G04410 OPUNC11G18530 OPUNC01G42140 OPUNC07G11750 OPUNC11G18540 OPUNC08G03070 OPUNC11G12200 OPUNC06G20740 OPUNC02G00170 OPUNC04G26190 OPUNC05G06210 OPUNC07G11550 OPUNC02G00600 OPUNC06G25210 OPUNC05G17900 OPUNC09G03360 OPUNC04G15220 OPUNC05G01120
OPUNC08G13860 OPUNC01G42690 OPUNC07G05110 OPUNC12G12620 OPUNC08G01680 OPUNC05G15090 OPUNC01G09500 OPUNC08G10740 OPUNC12G03420 OPUNC06G06620 OPUNC06G16300 OPUNC02G16290 OPUNC03G29730 OPUNC03G14800 OPUNC11G08050 OPUNC11G11580 OPUNC06G22780 OPUNC09G10250 OPUNC04G24470 P14 OPUNC12G15540 OPUNC11G04070 OPUNC08G04810 OPUNC11G12390 OPUNC03G21090
OPUNC07G04760 OPUNC01G27000 OPUNC02G15980 OPUNC04G25450 OPUNC07G24320 OPUNC01G21850 OPUNC04G27010 OPUNC03G06410 OPUNC08G18930 OPUNC01G44010 OPUNC02G23930 OPUNC08G03120 OPUNC05G14460 OPUNC10G09920 OPUNC09G08170 OPUNC09G13970 OPUNC03G35040 OPUNC11G05620 OPUNC04G14310 OPUNC02G23810 OPUNC01G20650 OPUNC09G06940 OPUNC10G08730 OPUNC09G11580 OPUNC01G11350
OPUNC01G40230 OPUNC07G03580 OPUNC03G26420 OPUNC02G00970 OPUNC11G03780 OPUNC04G16130 OPUNC02G11340 OPUNC03G37850 OPUNC06G17070 OPUNC06G09110 OPUNC01G17600 OPUNC12G09700 OPUNC09G05840 OPUNC12G00260 OPUNC06G00950 OPUNC06G20630 OPUNC02G19630 OPUNC04G05850 OPUNC03G08680 OPUNC02G05140 OPUNC10G16820 OPUNC01G32080 OPUNC08G20850 OPUNC07G21500 OPUNC04G01380
OPUNC01G09340 OPUNC11G13320 OPUNC02G02260 OPUNC09G12580 OPUNC09G14550 OPUNC04G04040 OPUNC07G14210 OPUNC01G17810 OPUNC12G03270 EPlOPUG00000005126 OPUNC01G19040 OPUNC03G13990 OPUNC12G14220 OPUNC11G12910 OPUNC03G36010 OPUNC01G38310 OPUNC02G01050 OPUNC11G14390 OPUNC05G03290 OPUNC03G14480 OPUNC02G07130 OPUNC03G31770 OPUNC05G21600 OPUNC03G04880 OPUNC03G23560
